One subsystem of EMBL GEMs Legionella tunisiensis LegM, a genome-scale metabolic model of Legionella tunisiensis LegM: 3 reactions and 3 genes.
The model file names no subsystems; reactions are grouped by the subsystem or pathway that their identifiers have in BiGG, VMH, KEGG or MetaCyc, so a group may be only a fragment of its pathway.

reaction | equation | compartment | EC | gene rule | PMID
Methylglyoxal synthase | Dihydroxyacetone phosphate => Methylglyoxal + Phosphate | cytosol | 4.2.3.3 | WP_083852204.1 (can also be spontaneous) | -
Lactoylglutathione lyase | Reduced glutathione + Methylglyoxal => (R)-S-Lactoylglutathione | cytosol | 4.4.1.5 | WP_019215586.1 | -
Hydroxyacylglutathione hydrolase | H2O + (R)-S-Lactoylglutathione => Reduced glutathione + H+ + D-Lactate | cytosol | 3.1.2.6 | WP_019217143.1 | -

Genes: WP_019217143.1, WP_019215586.1, WP_083852204.1

Subsystem: Methylglyoxal Metabolism